Propanoate metabolism in Lachnospiraceae nov ERR1203964
Subsystem of AGORA2 Lachnospiraceae nov ERR1203964, a genome-scale metabolic model of Lachnospiraceae nov ERR1203964, version 2.01. It holds 4 reactions and 4 genes.
Reactions are grouped by the subsystem they have in other AGORA2 strains.

1. Acetoacetyl Coenzyme A:Acetate Coa-Transferase (AACOAT), EC 6.2.1.16
   Acetoacetate + ATP + Coenzyme A → Acetoacetyl-CoA + AMP + Diphosphate  (cytoplasm)
   Genes: ERR1203964.contigs.RAST.CDS.2072 and unknown gene

2. 2-Oxobutanoate formate lyase (OBTFL), EC 2.3.1.54
   2-Oxobutanoate + Coenzyme A → Formate + Propanoyl-CoA  (cytoplasm)
   Genes: ERR1203964.contigs.RAST.CDS.2324

3. Phosphate acetyltransferase (PTA2), EC 2.3.1.8
   hydrogenphosphate + Propanoyl-CoA → Coenzyme A + Propanoyl phosphate  (cytoplasm)
   Genes: ERR1203964.contigs.RAST.CDS.621

4. Propionate kinase (PPAKr), EC 2.7.2.1
   ADP + Propanoyl phosphate ⇌ ATP + Propionate  (cytoplasm)
   Genes: ERR1203964.contigs.RAST.CDS.622

Genes: ERR1203964.contigs.RAST.CDS.2072, ERR1203964.contigs.RAST.CDS.2324, ERR1203964.contigs.RAST.CDS.622, ERR1203964.contigs.RAST.CDS.621